KDO(2)-lipid A biosynthesis in Phreatobacter stygius

Class: Glycolipid biosynthesis. Proteins placed by automatic annotation (unreviewed entries).

Other members. Genes: acpP (E8M01_29815, A0A4D7BDJ5)
